EMBL GEMs Aliivibrio wodanis: Glycine, serine, alanine, and threonine metabolism
Organism: Aliivibrio wodanis
3 reactions and 3 genes.
The model file names no subsystems; reactions are grouped by the subsystem or pathway that their identifiers have in BiGG, VMH, KEGG or MetaCyc, so a group may be only a fragment of its pathway.

- L-2-Amino-3-oxobutanoate + Coenzyme A -> Acetyl-CoA + Glycine in the cytosol. Glycine C acetyltransferase  irreversible (EC 2.3.1.37), encoded by AWOD_RS17705.
- L-Allo-threonine -> Acetaldehyde + Glycine in the cytosol. L-allo-Threonine Aldolase (EC 4.1.2.5), encoded by glyA or AWOD_RS16510.
- L-Threonine -> Acetaldehyde + Glycine in the cytosol. Threonine aldolase (EC 4.1.2.5), encoded by glyA or AWOD_RS16510.

Genes: AWOD_RS17705, glyA, AWOD_RS16510